N-acetylneuraminate degradation in Mesorhizobium helmanticense

Class: Amino-sugar metabolism. Proteins placed by automatic annotation (unreviewed entries).

Sub-pathway: D-fructose 6-phosphate from N-acetylneuraminate
Step 3 of 5: N-acylglucosamine-6-phosphate 2-epimerase (EC 5.1.3.9). Genes: nanE (C9427_07485, A0A2T4IZH0)
  an N-acyl-D-glucosamine 6-phosphate = an N-acyl-D-mannosamine 6-phosphate [RHEA:23932]
